Aminobenzoate degradation - Polynucleobacter wuianus
KEGG pathway pwu00627
Organism: Polynucleobacter wuianus (Prokaryotes > Bacteria > Betaproteobacteria > Polynucleobacter)
Derived from the reference map by orthology, which does not show that the pathway is active here.
Class: Metabolism > Xenobiotics biodegradation and metabolism

## Reactions
Crotonoyl-CoA => (S)-3-Hydroxybutanoyl-CoA. (S)-3-Hydroxybutanoyl-CoA <=> Crotonoyl-CoA + H2O (R03026, EC 4.2.1.17). Catalysed by enoyl-CoA hydratase: A8O14_00835.
3-Hydroxyaminophenol <=> Aminohydroquinone (R06988, EC 5.4.4.3). Catalysed by 3-(hydroxyamino)phenol mutase: A8O14_04100.
3-Hydroxyaminophenol <=> 4-Aminocatechol (R09284, EC 5.4.4.3). Catalysed by 3-(hydroxyamino)phenol mutase: A8O14_04100.
